L-methionine biosynthesis via salvage pathway in Mesobacillus zeae

Class: Amino-acid biosynthesis. Proteins placed by automatic annotation (unreviewed entries).

Sub-pathway: S-methyl-5-thio-alpha-D-ribose 1-phosphate from S-methyl-5'-thioadenosine (hydrolase route)
Step 1 of 2: adenosylhomocysteine nucleosidase (EC 3.2.2.9); methylthioadenosine nucleosidase (EC 3.2.2.16). Genes: mtnN (D1970_14215, A0A398B1Y4)
  S-methyl-5'-thioadenosine + H2O = 5-(methylsulfanyl)-D-ribose + adenine [RHEA:13617]
  S-adenosyl-L-homocysteine + H2O = S-(5-deoxy-D-ribos-5-yl)-L-homocysteine + adenine [RHEA:17805]
  5'-deoxyadenosine + H2O = 5-deoxy-D-ribose + adenine [RHEA:29859]

Sub-pathway: L-methionine from S-methyl-5-thio-alpha-D-ribose 1-phosphate
Step 1 of 6: S-methyl-5-thioribose-1-phosphate isomerase (EC 5.3.1.23). Genes: mtnA (D1970_13330, A0A398B396)
  5-(methylsulfanyl)-alpha-D-ribose 1-phosphate = 5-(methylsulfanyl)-D-ribulose 1-phosphate [RHEA:19989]
Step 2 of 6: methylthioribulose 1-phosphate dehydratase (EC 4.2.1.109). Genes: mtnB (D1970_02850, A0A398BJ42)
  5-(methylsulfanyl)-D-ribulose 1-phosphate = 5-methylsulfanyl-2,3-dioxopentyl phosphate + H2O [RHEA:15549]
Step 4 of 6: 2-hydroxy-3-keto-5-methylthiopentenyl-1-phosphate phosphatase (EC 3.1.3.87). Genes: mtnX (D1970_02845, A0A398BCA1)
  2-hydroxy-5-methylsulfanyl-3-oxopent-1-enyl phosphate + H2O = 1,2-dihydroxy-5-(methylsulfanyl)pent-1-en-3-one + phosphate [RHEA:14481]
